Organism: Chenopodium quinoa
Source: MapMan bin assignment (MapMan store resource 546)

Genes assigned to this bin (16):
aur62001754-ra, aur62012116-ra, aur62040719-ra, aur62041428-ra, aur62012117-ra, aur62020017-ra, aur62020018-ra, aur62001689-ra, aur62022836-ra, aur62020093-ra, aur62012118-ra, aur62012203-ra, aur62041431-ra, aur62040718-ra, aur62033566-ra, aur62019793-ra

MapMan bin: Cell wall organisation > lignin > monolignol conjugation and polymerization > lignin laccase
Identifier: 21.6.2.2
Parent bin: Cell wall organisation > lignin > monolignol conjugation and polymerization
